PEQU_08134 targets (part 3 of 4)
Phalaenopsis equestris, PlantRegMap

Genes with the motif in their promoter, continued:
PEQU_17124, PEQU_00741, PEQU_05274, PEQU_28723, PEQU_29198, PEQU_12267, PEQU_21502, PEQU_36392, PEQU_03934, PEQU_09245, PEQU_16669, PEQU_07536, PEQU_33456, PEQU_11199, PEQU_06758, PEQU_28703, PEQU_23661, PEQU_18223, PEQU_18727, PEQU_17402, PEQU_33703, PEQU_09973, PEQU_10131, PEQU_17365, PEQU_14314,
PEQU_20121, PEQU_42137, PEQU_37457, PEQU_39854, PEQU_18272, PEQU_41816, PEQU_25431, PEQU_18666, PEQU_19761, PEQU_40920, PEQU_40871, PEQU_37433, PEQU_06339, PEQU_05858, PEQU_27578, PEQU_16538, PEQU_30716, PEQU_00831, PEQU_34609, PEQU_20293, PEQU_39751, PEQU_00264, PEQU_01233, PEQU_19582, PEQU_13197,
PEQU_04261, PEQU_28577, PEQU_26744, PEQU_05015, PEQU_09498, PEQU_12747, PEQU_31103, PEQU_01018, PEQU_00943, PEQU_31662, PEQU_14472, PEQU_04054, PEQU_06484, PEQU_31467, PEQU_05682, PEQU_05432, PEQU_09802, PEQU_14932, PEQU_36541, PEQU_20117, PEQU_23294, PEQU_02440, PEQU_08194, PEQU_32427, PEQU_20194,
PEQU_15050, PEQU_21828, PEQU_35612, PEQU_30892, PEQU_32175, PEQU_15834, PEQU_23816, PEQU_00280, PEQU_33785, PEQU_10153, PEQU_00767, PEQU_13417, PEQU_28750, PEQU_12768, PEQU_41021, PEQU_19151, PEQU_15167, PEQU_31496, PEQU_29512, PEQU_11446, PEQU_14219, PEQU_08393, PEQU_03708, PEQU_40798, PEQU_25811,
PEQU_00499, PEQU_02392, PEQU_41989, PEQU_34831, PEQU_38505, PEQU_10995, PEQU_16945, PEQU_25471, PEQU_16642, PEQU_26413, PEQU_03446, PEQU_00935, PEQU_02077, PEQU_13513, PEQU_16046, PEQU_32066, PEQU_07802, PEQU_07625, PEQU_04418, PEQU_19764, PEQU_05708, PEQU_36921, PEQU_06795, PEQU_33271, PEQU_19975,
PEQU_12372, PEQU_23153, PEQU_08716, PEQU_35412, PEQU_07183, PEQU_10123, PEQU_33451, PEQU_07552, PEQU_39813, PEQU_21699, PEQU_04445, PEQU_33215, PEQU_00259, PEQU_41590, PEQU_15572, PEQU_34925, PEQU_11677, PEQU_34010, PEQU_07289, PEQU_02261, PEQU_34926, PEQU_03418, PEQU_08266, PEQU_40721, PEQU_02840,
PEQU_00105, PEQU_22177, PEQU_12633, PEQU_16152, PEQU_13632, PEQU_12884, PEQU_13788, PEQU_19337, PEQU_02820, PEQU_05294, PEQU_24362, PEQU_17812, PEQU_04407, PEQU_36352, PEQU_09560, PEQU_01164, PEQU_04347, PEQU_15862, PEQU_15337, PEQU_23407, PEQU_00067, PEQU_18638, PEQU_01507, PEQU_25945, PEQU_40915,
PEQU_03035, PEQU_10360, PEQU_14601, PEQU_32697, PEQU_08324, PEQU_22181, PEQU_16525, PEQU_04937, PEQU_18443, PEQU_18008, PEQU_24882, PEQU_09574, PEQU_09600, PEQU_02503, PEQU_14461, PEQU_10347, PEQU_35790, PEQU_41738, PEQU_39077, PEQU_13251, PEQU_03412, PEQU_41405, PEQU_10497, PEQU_17002, PEQU_12780,
PEQU_10587, PEQU_40121, PEQU_00045, PEQU_18903, PEQU_03817, PEQU_25460, PEQU_05859, PEQU_21415, PEQU_04198, PEQU_10453, PEQU_20825, PEQU_02292, PEQU_27239, PEQU_40922, PEQU_18592, PEQU_40079, PEQU_23692, PEQU_36623, PEQU_00855, PEQU_28135, PEQU_38654, PEQU_01017, PEQU_37254, PEQU_41430, PEQU_30615,
PEQU_07872, PEQU_36147, PEQU_15596, PEQU_18049, PEQU_05463, PEQU_38772, PEQU_08639, PEQU_18564, PEQU_34815, PEQU_33507, PEQU_17591, PEQU_36949, PEQU_09959, PEQU_09818, PEQU_05836, PEQU_25053, PEQU_39169, PEQU_12101, PEQU_28698, PEQU_11207, PEQU_14896, PEQU_15124, PEQU_10124, PEQU_36123, PEQU_40251,
PEQU_36068, PEQU_39816, PEQU_29024, PEQU_25510, PEQU_22992, PEQU_02179, PEQU_05594, PEQU_17990, PEQU_39807, PEQU_26545, PEQU_04350, PEQU_12695, PEQU_01116, PEQU_01352, PEQU_02520, PEQU_25119, PEQU_06873, PEQU_02598, PEQU_29470, PEQU_01259, PEQU_12585, PEQU_33411, PEQU_29890, PEQU_09756, PEQU_11845,
PEQU_11295, PEQU_26393, PEQU_18764, PEQU_39269, PEQU_11741, PEQU_09668, PEQU_14072, PEQU_13119, PEQU_16804, PEQU_33915, PEQU_32781, PEQU_18228, PEQU_41439, PEQU_07565, PEQU_09410, PEQU_12353, PEQU_29154, PEQU_14417, PEQU_20928, PEQU_03190, PEQU_29368, PEQU_37887, PEQU_14962, PEQU_38826, PEQU_06357,
PEQU_04657, PEQU_22769, PEQU_24338, PEQU_23774, PEQU_00345, PEQU_28131, PEQU_09288, PEQU_15863, PEQU_15258, PEQU_09875, PEQU_13093, PEQU_23278, PEQU_06266, PEQU_24423, PEQU_37982, PEQU_07267, PEQU_16293, PEQU_34351, PEQU_20627, PEQU_22914, PEQU_19536, PEQU_00374, PEQU_01803, PEQU_20576, PEQU_25683,
PEQU_20785, PEQU_23626, PEQU_16377, PEQU_08021, PEQU_16694, PEQU_10044, PEQU_21771, PEQU_17930, PEQU_08984, PEQU_03212, PEQU_15514, PEQU_08123, PEQU_35508, PEQU_37915, PEQU_11049, PEQU_05717, PEQU_33829, PEQU_07405, PEQU_09962, PEQU_15206, PEQU_07818, PEQU_29076, PEQU_41702, PEQU_20412, PEQU_16631,
PEQU_32552, PEQU_22921, PEQU_07048, PEQU_23177, PEQU_25679, PEQU_26899, PEQU_01951, PEQU_22775, PEQU_18677, PEQU_00518, PEQU_29484, PEQU_28094, PEQU_12675, PEQU_11635, PEQU_41579, PEQU_36250, PEQU_01456, PEQU_10859, PEQU_14706, PEQU_03489, PEQU_37963, PEQU_10574, PEQU_02565, PEQU_01569, PEQU_11104,
PEQU_37013, PEQU_12065, PEQU_16834, PEQU_16283, PEQU_08161, PEQU_19272, PEQU_05041, PEQU_17334, PEQU_38977, PEQU_16078, PEQU_02874, PEQU_04240, PEQU_05353, PEQU_00808, PEQU_02442, PEQU_13920, PEQU_17761, PEQU_33183, PEQU_33397, PEQU_21817, PEQU_11421, PEQU_08366, PEQU_39769, PEQU_00851, PEQU_24076,
PEQU_21801, PEQU_35029, PEQU_19595, PEQU_09394, PEQU_26893, PEQU_40279, PEQU_34459, PEQU_02324, PEQU_15594, PEQU_25582, PEQU_13072, PEQU_23176, PEQU_31259, PEQU_04093, PEQU_39147, PEQU_07904, PEQU_36940, PEQU_31688, PEQU_02504, PEQU_00021, PEQU_26902, PEQU_02972, PEQU_33409, PEQU_23957, PEQU_11768,
PEQU_17207, PEQU_20827, PEQU_41660, PEQU_06456, PEQU_08420, PEQU_06057, PEQU_33079, PEQU_15922, PEQU_31820, PEQU_17659, PEQU_22820, PEQU_02072, PEQU_06835, PEQU_31437, PEQU_41851, PEQU_15034, PEQU_15712, PEQU_35339, PEQU_39301, PEQU_10340, PEQU_23371, PEQU_17133, PEQU_19763, PEQU_11813, PEQU_20127,
PEQU_27190, PEQU_22818, PEQU_12711, PEQU_14774, PEQU_03786, PEQU_36493, PEQU_10334, PEQU_22791, PEQU_13906, PEQU_20909, PEQU_31465, PEQU_32252, PEQU_21584, PEQU_36301, PEQU_29361, PEQU_01182, PEQU_35051, PEQU_00536, PEQU_01129, PEQU_13723, PEQU_13638, PEQU_39345, PEQU_13692, PEQU_13687, PEQU_18170,
PEQU_02140, PEQU_15479, PEQU_06683, PEQU_40162, PEQU_15074, PEQU_17466, PEQU_22542, PEQU_15679, PEQU_18759, PEQU_32988, PEQU_34302, PEQU_15526, PEQU_21660, PEQU_09753, PEQU_17136, PEQU_03695, PEQU_25821, PEQU_39400, PEQU_07553, PEQU_24070, PEQU_14960, PEQU_41524, PEQU_27199, PEQU_08066, PEQU_07611,
PEQU_17219, PEQU_28722, PEQU_23071, PEQU_03776, PEQU_19954, PEQU_40523, PEQU_24585, PEQU_03537, PEQU_36449, PEQU_11103, PEQU_05978, PEQU_13699, PEQU_28899, PEQU_33449, PEQU_25810, PEQU_42257, PEQU_16611, PEQU_26565, PEQU_05241, PEQU_07907, PEQU_22539, PEQU_41135, PEQU_19915, PEQU_03351, PEQU_25116,
PEQU_18254, PEQU_34933, PEQU_05000, PEQU_08207, PEQU_10924, PEQU_01458, PEQU_00258, PEQU_29758, PEQU_21336, PEQU_00913, PEQU_13675, PEQU_24082, PEQU_10339, PEQU_02239, PEQU_00895, PEQU_20569, PEQU_16404, PEQU_09338, PEQU_23673, PEQU_06533, PEQU_14542, PEQU_37399, PEQU_08285, PEQU_02998, PEQU_30635,
PEQU_00548, PEQU_05810, PEQU_13901, PEQU_01447, PEQU_14576, PEQU_26844, PEQU_04360, PEQU_00354, PEQU_03402, PEQU_20291, PEQU_12168, PEQU_36865, PEQU_00795, PEQU_10578, PEQU_35043, PEQU_09508, PEQU_26980, PEQU_10654, PEQU_33230, PEQU_14059, PEQU_33007, PEQU_31823, PEQU_31132, PEQU_06189, PEQU_34837,
PEQU_07426, PEQU_02310, PEQU_08535, PEQU_03560, PEQU_13645, PEQU_23183, PEQU_33993, PEQU_02316, PEQU_07433, PEQU_17369, PEQU_05512, PEQU_12972, PEQU_07371, PEQU_41498, PEQU_14875, PEQU_15394, PEQU_31627, PEQU_30319, PEQU_20350, PEQU_18442, PEQU_20449, PEQU_31487, PEQU_04965, PEQU_39759, PEQU_35794,
PEQU_12297, PEQU_40439, PEQU_14156, PEQU_02065, PEQU_15688, PEQU_03570, PEQU_15771, PEQU_27773, PEQU_38488, PEQU_26301, PEQU_13566, PEQU_02985, PEQU_30752, PEQU_01916, PEQU_24408, PEQU_33616, PEQU_21057, PEQU_08231, PEQU_13175, PEQU_21079, PEQU_31663, PEQU_35309, PEQU_40116, PEQU_11168, PEQU_33266,
PEQU_30967, PEQU_02145, PEQU_02667, PEQU_17994, PEQU_08122, PEQU_19529, PEQU_05074, PEQU_05132, PEQU_00457, PEQU_40018, PEQU_00252, PEQU_04576, PEQU_07348, PEQU_24733, PEQU_14923, PEQU_10476, PEQU_26956, PEQU_26617, PEQU_04804, PEQU_39489, PEQU_08462, PEQU_34779, PEQU_37722, PEQU_06603, PEQU_30711,
PEQU_01621, PEQU_17914, PEQU_02523, PEQU_19845, PEQU_15192, PEQU_04272, PEQU_40182, PEQU_37706, PEQU_01573, PEQU_19614, PEQU_10544, PEQU_14344, PEQU_07695, PEQU_18033, PEQU_21703, PEQU_13101, PEQU_10753, PEQU_31098, PEQU_25067, PEQU_21822, PEQU_07211, PEQU_17351, PEQU_16938, PEQU_26668, PEQU_24398,
PEQU_06939, PEQU_35701, PEQU_17644, PEQU_09328, PEQU_05214, PEQU_15321, PEQU_02271, PEQU_37973, PEQU_07415, PEQU_13819, PEQU_21650, PEQU_34583, PEQU_10775, PEQU_00904, PEQU_05790, PEQU_38248, PEQU_38610, PEQU_18211, PEQU_06717, PEQU_33450, PEQU_27354, PEQU_27976, PEQU_11367, PEQU_36793, PEQU_10389,
PEQU_30934, PEQU_12391, PEQU_21118, PEQU_05989, PEQU_17162, PEQU_08221, PEQU_06944, PEQU_16600, PEQU_02568, PEQU_05553, PEQU_21162, PEQU_20401, PEQU_34030, PEQU_37118, PEQU_10280, PEQU_23213, PEQU_32150, PEQU_10443, PEQU_10154, PEQU_03333, PEQU_25641, PEQU_04355, PEQU_02544, PEQU_01638, PEQU_19827,
PEQU_21881, PEQU_34301, PEQU_14136, PEQU_15136, PEQU_14644, PEQU_38155, PEQU_02462, PEQU_05499, PEQU_04118, PEQU_36491, PEQU_38297, PEQU_23374, PEQU_26106, PEQU_32500, PEQU_08581, PEQU_08675, PEQU_19295, PEQU_01346, PEQU_12882, PEQU_25623, PEQU_14655, PEQU_03172, PEQU_10467, PEQU_02984, PEQU_12093,
PEQU_15057, PEQU_12953, PEQU_04373, PEQU_08008, PEQU_01554, PEQU_35087, PEQU_03924, PEQU_09960, PEQU_04767, PEQU_25607, PEQU_13189, PEQU_13668, PEQU_29424, PEQU_18351, PEQU_07845, PEQU_13643, PEQU_11098, PEQU_14799, PEQU_00309, PEQU_17495, PEQU_00401, PEQU_21405, PEQU_34622, PEQU_12139, PEQU_18685,
PEQU_03950, PEQU_14793, PEQU_01267, PEQU_08960, PEQU_19453, PEQU_26176, PEQU_24046, PEQU_14608, PEQU_03330, PEQU_04030, PEQU_21193, PEQU_26629, PEQU_07862, PEQU_01644, PEQU_36994, PEQU_03122, PEQU_14508, PEQU_00334, PEQU_34159, PEQU_00295, PEQU_16229, PEQU_02822, PEQU_28292, PEQU_02347, PEQU_40917,
PEQU_02294, PEQU_11301, PEQU_04440, PEQU_07910, PEQU_14322, PEQU_18144, PEQU_06378, PEQU_27146, PEQU_13939, PEQU_08417, PEQU_06130, PEQU_19263, PEQU_33766, PEQU_01393, PEQU_11086, PEQU_38340, PEQU_17855, PEQU_35670, PEQU_01994, PEQU_37763, PEQU_07393, PEQU_33739, PEQU_03790, PEQU_08656, PEQU_03362,
PEQU_26884, PEQU_29851, PEQU_27129, PEQU_19168, PEQU_00656, PEQU_09307, PEQU_01925, PEQU_05447, PEQU_40076, PEQU_00435, PEQU_04847, PEQU_03853, PEQU_33458, PEQU_12623, PEQU_12482, PEQU_06471, PEQU_35242, PEQU_06862, PEQU_13783, PEQU_28326, PEQU_08724, PEQU_17571, PEQU_22281, PEQU_29164, PEQU_11418,
PEQU_14455, PEQU_24121, PEQU_02989, PEQU_29180, PEQU_18532, PEQU_30756, PEQU_34892, PEQU_25435, PEQU_01959, PEQU_14310, PEQU_12022, PEQU_35726, PEQU_18780, PEQU_02842, PEQU_19739, PEQU_11497, PEQU_05086, PEQU_06197, PEQU_02230, PEQU_06614, PEQU_08206, PEQU_04813, PEQU_26890, PEQU_23100, PEQU_00066,
PEQU_21915, PEQU_34389, PEQU_18797, PEQU_30383, PEQU_18857, PEQU_33631, PEQU_00136, PEQU_15029, PEQU_38906, PEQU_18381, PEQU_10752, PEQU_31068, PEQU_15600, PEQU_13627, PEQU_10888, PEQU_09023, PEQU_42293, PEQU_05069, PEQU_17904, PEQU_41049, PEQU_05286, PEQU_11048, PEQU_36109, PEQU_22270, PEQU_00344,
PEQU_13448, PEQU_30837, PEQU_12938, PEQU_09733, PEQU_13041, PEQU_40706, PEQU_24061, PEQU_12171, PEQU_02626, PEQU_41472, PEQU_38159, PEQU_01713, PEQU_22429, PEQU_37236, PEQU_09989, PEQU_37084, PEQU_15204, PEQU_02602, PEQU_12012, PEQU_04106, PEQU_17961, PEQU_17537, PEQU_02024, PEQU_06589, PEQU_25185,
PEQU_16408, PEQU_07459, PEQU_22802, PEQU_29178, PEQU_02965, PEQU_08718, PEQU_34303, PEQU_19977, PEQU_32707, PEQU_10276, PEQU_25695, PEQU_26739, PEQU_27507, PEQU_38622, PEQU_01412, PEQU_13938, PEQU_42060, PEQU_10383, PEQU_00989, PEQU_08788, PEQU_05416, PEQU_11043, PEQU_01829, PEQU_38863, PEQU_24686,
PEQU_07071, PEQU_11680, PEQU_09790, PEQU_14703, PEQU_17412, PEQU_20865, PEQU_35870, PEQU_07927, PEQU_13016, PEQU_11278, PEQU_17202, PEQU_41367, PEQU_29754, PEQU_11305, PEQU_39348, PEQU_02094, PEQU_16936, PEQU_30418, PEQU_10646, PEQU_05763, PEQU_10616, PEQU_18603, PEQU_17514, PEQU_29044, PEQU_11269,
PEQU_29790, PEQU_15045, PEQU_03577, PEQU_08353, PEQU_36803, PEQU_38698, PEQU_27723, PEQU_11423, PEQU_01773, PEQU_01984, PEQU_24834, PEQU_10551, PEQU_04857, PEQU_23802, PEQU_23977, PEQU_19730, PEQU_01275, PEQU_14681, PEQU_02358, PEQU_07615, PEQU_30689, PEQU_02753, PEQU_09210, PEQU_19494, PEQU_14540,
PEQU_31568, PEQU_23989, PEQU_35150, PEQU_02733, PEQU_19042, PEQU_19141, PEQU_16076, PEQU_18501, PEQU_01112, PEQU_09083, PEQU_05189, PEQU_34233, PEQU_12598, PEQU_21104, PEQU_11850, PEQU_04144, PEQU_17729, PEQU_39460, PEQU_17270, PEQU_25843, PEQU_31737, PEQU_08815, PEQU_05587, PEQU_38746, PEQU_04782,
PEQU_42174, PEQU_38330, PEQU_26472, PEQU_22081, PEQU_02031, PEQU_14595, PEQU_16302, PEQU_40730, PEQU_39869, PEQU_07335, PEQU_25004, PEQU_20561, PEQU_05666, PEQU_12517, PEQU_03784, PEQU_12493, PEQU_14348, PEQU_35311, PEQU_04612, PEQU_20849, PEQU_18965, PEQU_30396, PEQU_11256, PEQU_15336, PEQU_26337,
PEQU_01117, PEQU_22371, PEQU_03195, PEQU_27084, PEQU_06221, PEQU_00121, PEQU_11644, PEQU_19264, PEQU_32585, PEQU_05225, PEQU_38460, PEQU_01733, PEQU_08146, PEQU_31548, PEQU_12770, PEQU_03972, PEQU_19191, PEQU_31741, PEQU_35372, PEQU_21841, PEQU_25305, PEQU_14428, PEQU_33360, PEQU_08183, PEQU_14693,
PEQU_18134, PEQU_14005, PEQU_23732, PEQU_39245, PEQU_23814, PEQU_08408, PEQU_17531, PEQU_01152, PEQU_11997, PEQU_06485, PEQU_37829, PEQU_00882, PEQU_28070, PEQU_08480, PEQU_15517, PEQU_14412, PEQU_06260, PEQU_16545, PEQU_37105, PEQU_04728, PEQU_26561, PEQU_35246, PEQU_08397, PEQU_06699, PEQU_07088,
PEQU_41511, PEQU_42001, PEQU_35820, PEQU_40483, PEQU_13466, PEQU_37316, PEQU_01385, PEQU_41713, PEQU_36378, PEQU_07622, PEQU_04063, PEQU_24845, PEQU_35252, PEQU_19955, PEQU_40304, PEQU_08482, PEQU_06412, PEQU_19811, PEQU_18513, PEQU_00486, PEQU_18555, PEQU_13293, PEQU_18753, PEQU_30614, PEQU_22087,
PEQU_21396, PEQU_11003, PEQU_23029, PEQU_06033, PEQU_18015, PEQU_15516, PEQU_11528, PEQU_07584, PEQU_25583, PEQU_18973, PEQU_20278, PEQU_08311, PEQU_41809, PEQU_10101, PEQU_21893, PEQU_26834, PEQU_38067, PEQU_15229, PEQU_01625, PEQU_13646, PEQU_12228, PEQU_13245, PEQU_33574, PEQU_13115, PEQU_41723,
PEQU_16568, PEQU_39096, PEQU_09204, PEQU_16173, PEQU_12341, PEQU_07220, PEQU_24375, PEQU_08182, PEQU_27398, PEQU_17165, PEQU_03597, PEQU_33069, PEQU_21132, PEQU_11440, PEQU_04664, PEQU_30395, PEQU_35338, PEQU_25455, PEQU_06184, PEQU_17470, PEQU_23861, PEQU_14185, PEQU_18504, PEQU_19649, PEQU_25928,
PEQU_02784, PEQU_09621, PEQU_40355, PEQU_04779, PEQU_22751, PEQU_41753, PEQU_27789, PEQU_41940, PEQU_39642, PEQU_07914, PEQU_13026, PEQU_19041, PEQU_12136, PEQU_03545, PEQU_03474, PEQU_15765, PEQU_04484, PEQU_32521, PEQU_27127, PEQU_14538, PEQU_07581, PEQU_32047, PEQU_22095, PEQU_17126, PEQU_00385,
PEQU_42027, PEQU_17139, PEQU_18680, PEQU_29703, PEQU_14840, PEQU_14466, PEQU_41793, PEQU_00257, PEQU_38555, PEQU_08512, PEQU_08041, PEQU_10810, PEQU_20920, PEQU_33752, PEQU_21041, PEQU_03512, PEQU_41878, PEQU_15419, PEQU_25206, PEQU_21255, PEQU_32694, PEQU_17191, PEQU_36522, PEQU_36687, PEQU_39541,
PEQU_21160, PEQU_17044, PEQU_04231, PEQU_08565, PEQU_07396, PEQU_03659, PEQU_19202, PEQU_08729, PEQU_41039, PEQU_22372, PEQU_04735, PEQU_25662, PEQU_09209, PEQU_02370, PEQU_42122, PEQU_02562, PEQU_00818, PEQU_05824, PEQU_00040, PEQU_36464, PEQU_20522, PEQU_11909, PEQU_41699, PEQU_23415, PEQU_12362,
PEQU_18031, PEQU_35543, PEQU_03575, PEQU_04607, PEQU_34408, PEQU_36834, PEQU_17546, PEQU_40618, PEQU_14471, PEQU_04216, PEQU_39144, PEQU_02470, PEQU_08176, PEQU_18189, PEQU_42252, PEQU_11990, PEQU_40440, PEQU_05417, PEQU_05584, PEQU_11841, PEQU_01922, PEQU_22300, PEQU_13815, PEQU_12210, PEQU_21434,
PEQU_00102, PEQU_25268, PEQU_19052, PEQU_40448, PEQU_20846, PEQU_18775, PEQU_07379, PEQU_04713, PEQU_40667, PEQU_15101, PEQU_20463, PEQU_11454, PEQU_32696, PEQU_07170, PEQU_10765, PEQU_10225, PEQU_25847, PEQU_38459, PEQU_01583, PEQU_24339, PEQU_03519, PEQU_25687, PEQU_32100, PEQU_37805, PEQU_25856,
PEQU_35082, PEQU_02359, PEQU_07886, PEQU_14536, PEQU_08500, PEQU_37626, PEQU_08495, PEQU_06265, PEQU_17063, PEQU_18974, PEQU_05351, PEQU_39488, PEQU_14378, PEQU_19538, PEQU_06858, PEQU_23486, PEQU_08606, PEQU_06240, PEQU_12550, PEQU_40052, PEQU_00225, PEQU_41896, PEQU_12758, PEQU_17857, PEQU_06765,
PEQU_23497, PEQU_41674, PEQU_03161, PEQU_05795, PEQU_11884, PEQU_03150, PEQU_02718, PEQU_40312, PEQU_04833, PEQU_11283, PEQU_01534, PEQU_12671, PEQU_02416, PEQU_08362, PEQU_26075, PEQU_18366, PEQU_27183, PEQU_36874, PEQU_03820, PEQU_19653, PEQU_40276, PEQU_21550, PEQU_17210, PEQU_24997, PEQU_06303,
PEQU_26417, PEQU_02746, PEQU_32663, PEQU_07550, PEQU_05794, PEQU_16232, PEQU_09769, PEQU_38954, PEQU_41409, PEQU_14986, PEQU_20057, PEQU_40140, PEQU_39742, PEQU_35736, PEQU_10320, PEQU_11219, PEQU_05085, PEQU_36501, PEQU_17115, PEQU_17290, PEQU_28503, PEQU_39131, PEQU_08034, PEQU_07941, PEQU_41196,
PEQU_04252, PEQU_04548, PEQU_06687, PEQU_04345, PEQU_08740, PEQU_03268, PEQU_31197, PEQU_40011, PEQU_26937, PEQU_10105, PEQU_10245, PEQU_10563, PEQU_20265, PEQU_10848, PEQU_11599, PEQU_07027, PEQU_18241, PEQU_21075, PEQU_18840, PEQU_11941, PEQU_17487, PEQU_21379, PEQU_05866, PEQU_39300, PEQU_08686,
PEQU_28875, PEQU_01917, PEQU_16985, PEQU_01318, PEQU_16438, PEQU_32176, PEQU_14676, PEQU_25483, PEQU_41959, PEQU_11953, PEQU_01880, PEQU_26167, PEQU_01344, PEQU_00085, PEQU_24469, PEQU_41873, PEQU_41150, PEQU_02012, PEQU_08223, PEQU_09062, PEQU_01892, PEQU_07734, PEQU_02407, PEQU_06768, PEQU_02097,
PEQU_19646, PEQU_36072, PEQU_14004, PEQU_35200, PEQU_16849, PEQU_07881, PEQU_00876, PEQU_09608, PEQU_12606, PEQU_17510, PEQU_27900, PEQU_09221, PEQU_39603, PEQU_37781, PEQU_41146, PEQU_09447, PEQU_03338, PEQU_27393, PEQU_13396, PEQU_02171, PEQU_00151, PEQU_15497, PEQU_42107, PEQU_40905, PEQU_34132,
PEQU_24673, PEQU_17759, PEQU_35724, PEQU_21543, PEQU_33194, PEQU_22614, PEQU_17718, PEQU_09434, PEQU_12820, PEQU_38490, PEQU_17748, PEQU_14248, PEQU_36794, PEQU_13667, PEQU_37107, PEQU_28037, PEQU_08245, PEQU_06921, PEQU_15427, PEQU_38498, PEQU_04837, PEQU_13625, PEQU_08564, PEQU_07147, PEQU_24565,
PEQU_22240, PEQU_02603, PEQU_12364, PEQU_19488, PEQU_18577, PEQU_09186, PEQU_12901, PEQU_16988, PEQU_20125, PEQU_23755, PEQU_01582, PEQU_06132, PEQU_22839, PEQU_38168, PEQU_07748, PEQU_08674, PEQU_22822, PEQU_32039, PEQU_41141, PEQU_38702, PEQU_38394, PEQU_18953, PEQU_33556, PEQU_08585, PEQU_35285,
PEQU_34376, PEQU_16194, PEQU_10487, PEQU_15601, PEQU_21482, PEQU_22430, PEQU_08187, PEQU_13315, PEQU_04909, PEQU_11798, PEQU_07771, PEQU_04922, PEQU_03154, PEQU_09306, PEQU_28648, PEQU_08237, PEQU_03164, PEQU_23323, PEQU_01268, PEQU_18523, PEQU_18361, PEQU_25905, PEQU_40558, PEQU_18235, PEQU_23324,
PEQU_30653, PEQU_36160, PEQU_02907, PEQU_20418, PEQU_10376, PEQU_21076, PEQU_25050, PEQU_35835, PEQU_37139, PEQU_40341, PEQU_34617, PEQU_20943, PEQU_18762, PEQU_39912, PEQU_41158, PEQU_34412, PEQU_20342, PEQU_13213, PEQU_06160, PEQU_03355, PEQU_30349, PEQU_08803, PEQU_05848, PEQU_41915, PEQU_17415,
PEQU_42111, PEQU_39532, PEQU_06730, PEQU_21440, PEQU_27470, PEQU_41123, PEQU_18021, PEQU_06910, PEQU_11648, PEQU_17929, PEQU_14049, PEQU_29106, PEQU_07523, PEQU_25088, PEQU_06445, PEQU_11893, PEQU_38075, PEQU_02250, PEQU_30882, PEQU_10219, PEQU_15866, PEQU_12025, PEQU_18565, PEQU_16118, PEQU_39085,
PEQU_00771, PEQU_33086, PEQU_42138, PEQU_14966, PEQU_29898, PEQU_05709, PEQU_21324, PEQU_07791, PEQU_19607, PEQU_07792, PEQU_21760, PEQU_10718, PEQU_25921, PEQU_40415, PEQU_40204, PEQU_00844, PEQU_13520, PEQU_00453, PEQU_16228, PEQU_09386, PEQU_01954, PEQU_07226, PEQU_14626, PEQU_38079, PEQU_08580,
PEQU_14392, PEQU_40074, PEQU_11184, PEQU_10642, PEQU_26698, PEQU_03020, PEQU_02942, PEQU_39151, PEQU_12174, PEQU_33920, PEQU_32824, PEQU_41385, PEQU_22336, PEQU_10963, PEQU_37352, PEQU_03876, PEQU_04513, PEQU_14636, PEQU_11785, PEQU_16539, PEQU_30305, PEQU_08433, PEQU_18813, PEQU_39978, PEQU_05006,
PEQU_04009, PEQU_40453, PEQU_16844, PEQU_06230, PEQU_15000, PEQU_09454, PEQU_14453, PEQU_13240, PEQU_06580, PEQU_37093, PEQU_22052, PEQU_36228, PEQU_23933, PEQU_10398, PEQU_10294, PEQU_19147, PEQU_25693, PEQU_22060, PEQU_38336, PEQU_03764, PEQU_07644, PEQU_31464, PEQU_08813, PEQU_23963, PEQU_08630,
PEQU_29143, PEQU_07529, PEQU_10086, PEQU_10414, PEQU_02631, PEQU_15539, PEQU_10621, PEQU_18251, PEQU_26141, PEQU_31536, PEQU_16291, PEQU_39877, PEQU_39021, PEQU_14815, PEQU_31252, PEQU_09361, PEQU_00444, PEQU_12639, PEQU_17480, PEQU_34416, PEQU_00449, PEQU_00406, PEQU_36476, PEQU_11988, PEQU_34938,
PEQU_06592, PEQU_09376, PEQU_25325, PEQU_24489, PEQU_10423, PEQU_18128, PEQU_07222, PEQU_34292, PEQU_03006, PEQU_00552, PEQU_04099, PEQU_13850, PEQU_08952, PEQU_27964, PEQU_14105, PEQU_30071, PEQU_13034, PEQU_28081, PEQU_14941, PEQU_16417, PEQU_33912, PEQU_11064, PEQU_09176, PEQU_11758, PEQU_08687,
PEQU_04163, PEQU_08697, PEQU_07935, PEQU_00551, PEQU_29291, PEQU_25549, PEQU_23326, PEQU_21621, PEQU_03419, PEQU_14796, PEQU_35942, PEQU_14257, PEQU_03089, PEQU_29281, PEQU_04737, PEQU_04494, PEQU_18240, PEQU_11819, PEQU_21664, PEQU_15281, PEQU_33887, PEQU_20052, PEQU_21689, PEQU_07602, PEQU_24558,
PEQU_07514, PEQU_10221, PEQU_05846, PEQU_06433, PEQU_03650, PEQU_00012, PEQU_04845, PEQU_10629, PEQU_05561, PEQU_27200, PEQU_25058, PEQU_18321, PEQU_16319, PEQU_07334, PEQU_10470, PEQU_41728, PEQU_41109, PEQU_14007, PEQU_22452, PEQU_37657, PEQU_28949, PEQU_12508, PEQU_11133, PEQU_39593, PEQU_04136,
PEQU_39629, PEQU_14460, PEQU_06777, PEQU_30221, PEQU_37141, PEQU_13044, PEQU_14972, PEQU_05379, PEQU_08172, PEQU_28890, PEQU_20783, PEQU_11443, PEQU_03315, PEQU_23000, PEQU_40556, PEQU_36753, PEQU_12694, PEQU_09044, PEQU_32278, PEQU_15147, PEQU_31644, PEQU_38680, PEQU_40785, PEQU_11812, PEQU_35950,
PEQU_28431, PEQU_16470, PEQU_01420, PEQU_41195, PEQU_17721, PEQU_34962, PEQU_15595, PEQU_18784, PEQU_23289, PEQU_23665, PEQU_07664, PEQU_02061, PEQU_06027, PEQU_06202, PEQU_06692, PEQU_09121, PEQU_02452, PEQU_04078, PEQU_04584, PEQU_38335, PEQU_33385, PEQU_10918, PEQU_09259, PEQU_39291, PEQU_39814,
PEQU_38581, PEQU_25998, PEQU_19988, PEQU_35727, PEQU_39648, PEQU_31803, PEQU_02564, PEQU_09218, PEQU_36124, PEQU_18330, PEQU_41189, PEQU_08529, PEQU_00585, PEQU_02309, PEQU_01192, PEQU_17255, PEQU_37152, PEQU_29994, PEQU_41659, PEQU_08936, PEQU_22445, PEQU_29643, PEQU_19053, PEQU_30491, PEQU_21296,
PEQU_26359, PEQU_10148, PEQU_09193, PEQU_00140, PEQU_01552, PEQU_20030, PEQU_05711, PEQU_25469, PEQU_39736, PEQU_09750, PEQU_05665, PEQU_10645, PEQU_25848, PEQU_31707, PEQU_01840, PEQU_03095, PEQU_02788, PEQU_02033, PEQU_08354, PEQU_07788, PEQU_39838, PEQU_15652, PEQU_16540, PEQU_21249, PEQU_16702,
PEQU_07458, PEQU_04853, PEQU_32407, PEQU_40658, PEQU_29653, PEQU_20391, PEQU_02691, PEQU_27535, PEQU_16726, PEQU_12224, PEQU_05165, PEQU_06577, PEQU_20295, PEQU_01212, PEQU_03055, PEQU_14492, PEQU_06731, PEQU_30318, PEQU_16172, PEQU_33073, PEQU_15543, PEQU_04121, PEQU_10262, PEQU_41377, PEQU_10707,
PEQU_38308, PEQU_12306, PEQU_27761, PEQU_22361, PEQU_08797, PEQU_15752, PEQU_04913, PEQU_29743, PEQU_13555, PEQU_25269, PEQU_34437, PEQU_00718, PEQU_10378, PEQU_40259, PEQU_40129, PEQU_38949, PEQU_32615, PEQU_17276, PEQU_14530, PEQU_03998, PEQU_09080, PEQU_05137, PEQU_09886, PEQU_23635, PEQU_15481,
PEQU_08179, PEQU_22852, PEQU_34385, PEQU_13689, PEQU_08100, PEQU_09629, PEQU_33793, PEQU_24802, PEQU_37471, PEQU_05014, PEQU_36061, PEQU_19388, PEQU_30727, PEQU_23295, PEQU_23478, PEQU_20966, PEQU_12863, PEQU_13823, PEQU_39885, PEQU_06847, PEQU_03191, PEQU_32402, PEQU_02898, PEQU_13296, PEQU_02211,
PEQU_41645, PEQU_31012, PEQU_06619, PEQU_18263, PEQU_39136, PEQU_33316, PEQU_41797, PEQU_22447, PEQU_37990, PEQU_04597, PEQU_18417, PEQU_19867, PEQU_11239, PEQU_04731, PEQU_41601, PEQU_13890, PEQU_01072, PEQU_08868, PEQU_00698, PEQU_29936, PEQU_33625, PEQU_21891, PEQU_25207, PEQU_05043, PEQU_02708,
PEQU_28958, PEQU_29683, PEQU_12951, PEQU_05505, PEQU_24796, PEQU_12563, PEQU_38663, PEQU_04374, PEQU_32067, PEQU_06590, PEQU_15561, PEQU_20799, PEQU_30680, PEQU_35828, PEQU_33317, PEQU_24355, PEQU_38976, PEQU_21762, PEQU_14111, PEQU_03696, PEQU_20040, PEQU_30985, PEQU_12829, PEQU_07390, PEQU_03533,
PEQU_42265, PEQU_04049, PEQU_08982, PEQU_09450, PEQU_00746, PEQU_15420, PEQU_15446, PEQU_33863, PEQU_42069, PEQU_03939, PEQU_40478, PEQU_20781, PEQU_25822, PEQU_27956, PEQU_17176, PEQU_11013, PEQU_29082, PEQU_08453, PEQU_11968, PEQU_18981, PEQU_14651, PEQU_24842, PEQU_26847, PEQU_06097, PEQU_33771,
PEQU_02825, PEQU_39225, PEQU_27960, PEQU_35273, PEQU_05933, PEQU_20848, PEQU_29027, PEQU_10249, PEQU_19968, PEQU_28829, PEQU_34913, PEQU_09258, PEQU_28302, PEQU_00243, PEQU_03197, PEQU_23671, PEQU_04449, PEQU_25907, PEQU_22293, PEQU_04330, PEQU_24681, PEQU_12510, PEQU_00815, PEQU_01999, PEQU_31497,
PEQU_34209, PEQU_06025, PEQU_14639, PEQU_10143, PEQU_33374, PEQU_03401, PEQU_37546, PEQU_27851, PEQU_16255, PEQU_16240, PEQU_11145, PEQU_18220, PEQU_39931, PEQU_06883, PEQU_39001, PEQU_15157, PEQU_00775, PEQU_05273, PEQU_28768, PEQU_15720, PEQU_01970, PEQU_11281, PEQU_08215, PEQU_22622, PEQU_08049,
PEQU_03364, PEQU_33827, PEQU_29641, PEQU_19717, PEQU_09400, PEQU_29013, PEQU_05686, PEQU_15379, PEQU_05119, PEQU_09020, PEQU_29049, PEQU_40894, PEQU_20511, PEQU_28902, PEQU_16237, PEQU_14062, PEQU_00306, PEQU_14847, PEQU_00026, PEQU_18763, PEQU_31776, PEQU_10553, PEQU_05059, PEQU_08610, PEQU_40362,
PEQU_16445, PEQU_03072, PEQU_30750, PEQU_00619, PEQU_08994, PEQU_20039, PEQU_01298, PEQU_11795, PEQU_04200, PEQU_13012, PEQU_29742, PEQU_26050, PEQU_26481, PEQU_11991, PEQU_12420, PEQU_09440, PEQU_15197, PEQU_03971, PEQU_15335, PEQU_00875, PEQU_16256, PEQU_11638, PEQU_07098, PEQU_17449, PEQU_09895
